Two-component system - Fructilactobacillus sanfranciscensis
KEGG pathway lsn02020
Organism: Fructilactobacillus sanfranciscensis (Prokaryotes > Bacteria > Bacilli > Fructilactobacillus)
The steps and any description are KEGG's general ones. This genome's genes are matched to them by orthology.
Class: Environmental Information Processing > Signal transduction

Interactions and regulation (reference wiring, genes placed by orthology):
walK activates yycF by phosphorylation.

Genes:
walK (LSA_00150): Sensor protein kinase walK [K07652; EC 2.7.13.3]
yycF (LSA_00140): Transcriptional regulatory protein yycF [K07668]
dnaA (LSA_00010): Chromosomal replication initiator protein dnaA [K02313]
LSA_04630: hypothetical protein [K14205; EC 2.3.2.3]
citC (LSA_13010): [Citrate [pro-3S]-lyase] ligase [K01910; EC 6.2.1.22]
citD (LSA_13000): Citrate lyase acyl carrier protein [K01646]
citE (LSA_12990): Citrate lyase subunit beta [K01644; EC 4.1.3.34]
citF (LSA_12980): Citrate lyase alpha chain [K01643; EC 2.8.3.10]
LSA_12970: hypothetical protein [K05964; EC 2.7.7.61]
ytsJ (LSA_13020): putative NAD-dependent malic enzyme 4 [K00027; EC 1.1.1.38]
citP (LSA_08630): Citrate-sodium symporter [K11616]
citP (LSA_13030): Citrate-sodium symporter [K11616]
glnA (LSA_04360): Glutamine synthetase [K01915; EC 6.3.1.2]
atoB (LSA_01210): Acetyl-CoA acetyltransferase [K00626; EC 2.3.1.9]
cydA (LSA_07070): Cytochrome d ubiquinol oxidase subunit 1 [K00425; EC 7.1.1.7]
LSA_07060: hypothetical protein [K00426; EC 7.1.1.7]
LSA_04150: hypothetical protein [K25307; EC 3.1.3.48]
